Pathway: Terpenoid backbone biosynthesis - Anaerohalosphaera lusitana
KEGG pathway alus00900
Organism: Anaerohalosphaera lusitana (Prokaryotes > Bacteria > Planctomycetota > Anaerohalosphaera)
Genes are placed on KEGG's reference pathway by orthology. The organism may not use every step.
Class: Metabolism > Metabolism of terpenoids and polyketides

Terpenoids, also known as isoprenoids, are a large class of natural products consisting of isoprene (C5) units. There are two biosynthetic pathways, the mevalonate pathway and the non-mevalonate pathway or the MEP/DOXP pathway, for the terpenoid building blocks: isopentenyl diphosphate (IPP) and dimethylallyl diphosphate (DMAPP). The action of prenyltransferases then generates higher-order building blocks: geranyl diphosphate (GPP), farsenyl diphosphate (FPP), and geranylgeranyl diphosphate (GGPP), which are the precursors of monoterpenoids (C10), sesquiterpenoids (C15), and diterpenoids (C20), respectively. Condensation of these building blocks gives rise to the precursors of sterols (C30) and carotenoids (C40). The MEP/DOXP pathway is absent in higher animals and fungi, but in green plants the MEP/DOXP and mevalonate pathways co-exist in separate cellular compartments. The MEP/DOXP pathway, operating in the plastids, is responsible for the formation of essential oil monoterpenes and linalyl acetate, some sesquiterpenes, diterpenes, and carotenoids and phytol. The mevalonate pathway, operating in the cytosol, gives rise to triterpenes, sterols, and most sesquiterpenes.

## C5 isoprenoid biosynthesis, non-mevalonate pathway (module M00096, partly present)
1) D-Glyceraldehyde 3-phosphate + Pyruvate <=> 1-Deoxy-D-xylulose 5-phosphate. Pyruvate + D-Glyceraldehyde 3-phosphate <=> 1-Deoxy-D-xylulose 5-phosphate + CO2 (R05636, EC 2.2.1.7). Catalysed by 1-deoxy-D-xylulose-5-phosphate synthase: dxs (STSP2_00145).
2) 1-Deoxy-D-xylulose 5-phosphate => 2-C-Methyl-D-erythritol 4-phosphate. 2-C-Methyl-D-erythritol 4-phosphate + NADP+ <=> 1-Deoxy-D-xylulose 5-phosphate + NADPH + H+ (R05688, EC 1.1.1.267). Catalysed by 1-deoxy-D-xylulose-5-phosphate reductoisomerase: dxr (STSP2_02815).
3) 2-C-Methyl-D-erythritol 4-phosphate => 4-(Cytidine 5'-diphospho)-2-C-methyl-D-erythritol. 2-C-Methyl-D-erythritol 4-phosphate + CTP <=> 4-(Cytidine 5'-diphospho)-2-C-methyl-D-erythritol + Diphosphate (R05633, EC 2.7.7.60). Catalysed by 2-C-methyl-D-erythritol 4-phosphate cytidylyltransferase: ispD (STSP2_00792).
4) 4-(Cytidine 5'-diphospho)-2-C-methyl-D-erythritol => 2-Phospho-4-(cytidine 5'-diphospho)-2-C-methyl-D-erythritol. 4-(Cytidine 5'-diphospho)-2-C-methyl-D-erythritol + ATP <=> 2-Phospho-4-(cytidine 5'-diphospho)-2-C-methyl-D-erythritol + ADP (R05634, EC 2.7.1.148). Catalysed by 4-diphosphocytidyl-2-C-methyl-D-erythritol kinase: ispE (STSP2_02841).
5) 2-Phospho-4-(cytidine 5'-diphospho)-2-C-methyl-D-erythritol => 2-C-Methyl-D-erythritol 2,4-cyclodiphosphate. 2-Phospho-4-(cytidine 5'-diphospho)-2-C-methyl-D-erythritol <=> 2-C-Methyl-D-erythritol 2,4-cyclodiphosphate + CMP (R05637, EC 4.6.1.12). Catalysed by 2-C-methyl-D-erythritol 2,4-cyclodiphosphate synthase: ispF (STSP2_00782).
6) 2-C-Methyl-D-erythritol 2,4-cyclodiphosphate => 1-Hydroxy-2-methyl-2-butenyl 4-diphosphate. 2-C-Methyl-D-erythritol 2,4-cyclodiphosphate + 2 Reduced ferredoxin <=> 1-Hydroxy-2-methyl-2-butenyl 4-diphosphate + H2O + 2 Oxidized ferredoxin (R08689, EC 1.17.7.1). Catalysed by (E)-4-hydroxy-3-methylbut-2-enyl-diphosphate synthase: ispG (STSP2_03212). Alternatively: 1-Hydroxy-2-methyl-2-butenyl 4-diphosphate + H2O + Oxidized flavodoxin <=> 2-C-Methyl-D-erythritol 2,4-cyclodiphosphate + Reduced flavodoxin (R10859, EC 1.17.7.3). Catalysed by (E)-4-hydroxy-3-methylbut-2-enyl-diphosphate synthase: ispG.
7) 1-Hydroxy-2-methyl-2-butenyl 4-diphosphate => Isopentenyl diphosphate. 1-Hydroxy-2-methyl-2-butenyl 4-diphosphate + 2 Reduced ferredoxin + 2 H+ <=> Isopentenyl diphosphate + 2 Oxidized ferredoxin + H2O (R05884, EC 1.17.7.4). Catalysed by 4-hydroxy-3-methylbut-2-en-1-yl diphosphate reductase: ispH (STSP2_00824).
8) Isopentenyl diphosphate <=> Dimethylallyl diphosphate. Reaction R01123. No gene is listed for this step.

## C10-C20 isoprenoid biosynthesis, bacteria (module M00364, partly present)
1) Dimethylallyl diphosphate + Isopentenyl diphosphate => Geranyl diphosphate. Dimethylallyl diphosphate + Isopentenyl diphosphate <=> Diphosphate + Geranyl diphosphate (R01658, EC 2.5.1.1). Catalysed by geranylgeranyl diphosphate synthase, type II: STSP2_00147.
2) Geranyl diphosphate + Isopentenyl diphosphate => trans,trans-Farnesyl diphosphate. Geranyl diphosphate + Isopentenyl diphosphate <=> Diphosphate + trans,trans-Farnesyl diphosphate (R02003, EC 2.5.1.10). Catalysed by geranylgeranyl diphosphate synthase, type II: STSP2_00147.
3) trans,trans-Farnesyl diphosphate + Isopentenyl diphosphate => Geranylgeranyl diphosphate. trans,trans-Farnesyl diphosphate + Isopentenyl diphosphate <=> Diphosphate + Geranylgeranyl diphosphate (R02061, EC 2.5.1.29). Catalysed by geranylgeranyl diphosphate synthase, type II: STSP2_00147.

## Further reactions
- 1-Hydroxy-2-methyl-2-butenyl 4-diphosphate => Dimethylallyl diphosphate. Dimethylallyl diphosphate + 2 Oxidized ferredoxin + H2O <=> 1-Hydroxy-2-methyl-2-butenyl 4-diphosphate + 2 Reduced ferredoxin + 2 H+ (R08210, EC 1.17.7.4). Catalysed by 4-hydroxy-3-methylbut-2-en-1-yl diphosphate reductase: ispH.
- trans,trans-Farnesyl diphosphate => di-trans,poly-cis-Undecaprenyl diphosphate. trans,trans-Farnesyl diphosphate + 8 Isopentenyl diphosphate <=> di-trans,poly-cis-Undecaprenyl diphosphate + 8 Diphosphate (R06447, EC 2.5.1.31). Catalysed by undecaprenyl diphosphate synthase: uppS (STSP2_00770).
- trans,trans-Farnesyl diphosphate => all-trans-Octaprenyl diphosphate. trans,trans-Farnesyl diphosphate + 5 Isopentenyl diphosphate <=> all-trans-Octaprenyl diphosphate + 5 Diphosphate (R09248, EC 2.5.1.90). Catalysed by octaprenyl-diphosphate synthase: ispB (STSP2_03470).
